Regulon: Vradi02g09980 targets
Species: Vigna radiata
Database: PlantRegMap
Method: promoter scan with the factor's binding motif, no further support

Genes with the motif in their promoter (999):
Vradi06g03450, Vradi05g12390, Vradi05g16120, Vradi07g24610, Vradi0246s00120, Vradi05g06050, Vradi01g09860, Vradi06g08650, Vradi08g00950, Vradi09g04980, Vradi0347s00060, Vradi10g02130, Vradi0170s00110, Vradi07g21490, Vradi10g09530, Vradi05g08360, Vradi02g10180, Vradi0553s00040, Vradi04g07010, Vradi11g08260, Vradi05g21320, Vradi03g06610, Vradi05g02830, Vradi04g11250, Vradi07g04400,
Vradi11g11570, Vradi04g11010, Vradi07g02340, Vradi0234s00220, Vradi07g19090, Vradi0007s01610, Vradi0169s00260, Vradi05g16570, Vradi09g06590, Vradi11g09440, Vradi02g00580, Vradi09g05930, Vradi11g08720, Vradi07g01820, Vradi05g07550, Vradi09g02020, Vradi08g00750, Vradi10g03260, Vradi08g03400, Vradi0153s00420, Vradi11g07790, Vradi08g09730, Vradi10g10670, Vradi04g07480, Vradi1137s00010,
Vradi01g11940, Vradi10g10970, Vradi05g01780, Vradi10g05070, Vradi0134s00140, Vradi09g06840, Vradi08g00480, Vradi0450s00070, Vradi04g09860, Vradi04g08000, Vradi0268s00060, Vradi03g04500, Vradi05g01630, Vradi11g03790, Vradi10g07560, Vradi08g06550, Vradi09g04230, Vradi05g17800, Vradi03g04940, Vradi0070s00450, Vradi01g06110, Vradi0426s00030, Vradi0007s01200, Vradi01g11780, Vradi07g07970,
Vradi11g08190, Vradi05g08370, Vradi08g22470, Vradi02g07420, Vradi04g00090, Vradi07g04430, Vradi06g03610, Vradi08g17460, Vradi0048s00890, Vradi07g03050, Vradi05g12660, Vradi03g01850, Vradi08g12320, Vradi10g04460, Vradi08g22160, Vradi06g04500, Vradi07g06980, Vradi07g24540, Vradi0321s00090, Vradi11g02340, Vradi10g03910, Vradi0456s00020, Vradi11g05910, Vradi10g13050, Vradi04g00300,
Vradi05g07370, Vradi01g03420, Vradi07g29050, Vradi09g06310, Vradi01g12370, Vradi01g13640, Vradi11g04710, Vradi08g23250, Vradi08g01400, Vradi11g04010, Vradi10g02040, Vradi06g07990, Vradi0297s00060, Vradi02g04580, Vradi02g09940, Vradi08g03690, Vradi08g06890, Vradi03g01280, Vradi06g10510, Vradi10g03170, Vradi0393s00100, Vradi0294s00060, Vradi01g12130, Vradi0321s00030, Vradi06g01300,
Vradi06g06080, Vradi05g15190, Vradi07g26410, Vradi0083s00810, Vradi0261s00010, Vradi05g06580, Vradi04g10570, Vradi10g10140, Vradi09g09240, Vradi07g23590, Vradi10g02790, Vradi07g29090, Vradi0282s00140, Vradi02g11420, Vradi10g09110, Vradi0227s00030, Vradi0253s00080, Vradi08g20080, Vradi11g08850, Vradi07g10120, Vradi0043s00260, Vradi07g25750, Vradi0387s00100, Vradi07g12640, Vradi06g01860,
Vradi09g09320, Vradi06g10200, Vradi02g07530, Vradi01g07770, Vradi01g04440, Vradi08g01030, Vradi0178s00050, Vradi03g09990, Vradi08g06790, Vradi0307s00060, Vradi03g10080, Vradi06g11950, Vradi0086s00320, Vradi08g09050, Vradi05g00360, Vradi0083s00290, Vradi06g15880, Vradi05g14300, Vradi0327s00040, Vradi04g05110, Vradi07g11240, Vradi07g20120, Vradi11g03180, Vradi05g21030, Vradi08g06500,
Vradi05g07440, Vradi05g03220, Vradi01g12400, Vradi06g15000, Vradi09g04070, Vradi08g11440, Vradi09g09860, Vradi03g06810, Vradi08g12000, Vradi01g08660, Vradi0270s00100, Vradi05g12280, Vradi07g23460, Vradi07g17720, Vradi04g10170, Vradi11g12010, Vradi03g01470, Vradi07g25120, Vradi05g04530, Vradi0403s00060, Vradi11g00820, Vradi01g03090, Vradi06g03330, Vradi10g11790, Vradi0133s00110,
Vradi08g07260, Vradi07g23890, Vradi01g05820, Vradi0337s00110, Vradi06g00300, Vradi08g03750, Vradi05g03470, Vradi06g05230, Vradi10g13500, Vradi0398s00040, Vradi07g07600, Vradi06g05170, Vradi06g16610, Vradi09g06020, Vradi02g11340, Vradi10g06340, Vradi02g00840, Vradi01g03900, Vradi0023s01010, Vradi08g02100, Vradi03g04860, Vradi03g01330, Vradi0122s00380, Vradi05g05380, Vradi08g18230,
Vradi0234s00150, Vradi05g10670, Vradi0048s00680, Vradi03g02300, Vradi05g01030, Vradi06g03400, Vradi09g05210, Vradi07g27410, Vradi08g13340, Vradi0443s00100, Vradi02g00480, Vradi06g11820, Vradi10g13520, Vradi0303s00110, Vradi03g06150, Vradi11g07720, Vradi10g08410, Vradi05g12140, Vradi03g04880, Vradi02g14510, Vradi01g00720, Vradi02g11470, Vradi03g04660, Vradi05g10570, Vradi07g17380,
Vradi08g22430, Vradi07g31200, Vradi02g04950, Vradi0262s00010, Vradi11g05350, Vradi10g05870, Vradi04g00620, Vradi0171s00200, Vradi08g12450, Vradi0180s00180, Vradi08g17870, Vradi08g01690, Vradi08g05080, Vradi06g15320, Vradi08g18000, Vradi11g09510, Vradi07g11870, Vradi08g15100, Vradi05g03040, Vradi04g11540, Vradi09g03560, Vradi05g11700, Vradi0023s00720, Vradi11g02650, Vradi03g01950,
Vradi0129s00110, Vradi02g06520, Vradi07g00910, Vradi04g01700, Vradi05g01660, Vradi08g04790, Vradi07g05630, Vradi08g20950, Vradi07g09920, Vradi08g14370, Vradi08g01440, Vradi01g06580, Vradi0338s00010, Vradi0267s00080, Vradi0129s00060, Vradi07g03090, Vradi0307s00010, Vradi04g03880, Vradi03g09140, Vradi01g09830, Vradi08g07730, Vradi07g29800, Vradi01g10480, Vradi01g12460, Vradi07g12840,
Vradi11g09290, Vradi01g11090, Vradi05g04540, Vradi0086s00440, Vradi08g18430, Vradi09g02560, Vradi11g01880, Vradi11g04580, Vradi08g17420, Vradi04g09020, Vradi0332s00240, Vradi02g01720, Vradi10g11350, Vradi0086s00490, Vradi11g09490, Vradi06g13730, Vradi05g04350, Vradi08g10090, Vradi07g21760, Vradi0410s00020, Vradi0100s00170, Vradi04g03210, Vradi07g22350, Vradi10g05730, Vradi07g07500,
Vradi02g05660, Vradi08g16650, Vradi06g05710, Vradi01g12290, Vradi01g09110, Vradi02g10890, Vradi07g01190, Vradi10g00730, Vradi08g10350, Vradi06g09800, Vradi09g03600, Vradi05g12670, Vradi08g16110, Vradi08g02850, Vradi10g06990, Vradi05g22540, Vradi07g31410, Vradi05g14160, Vradi05g05760, Vradi08g05440, Vradi07g01710, Vradi0161s00260, Vradi10g01670, Vradi0007s00840, Vradi0253s00300,
Vradi0300s00060, Vradi0190s00350, Vradi07g18380, Vradi05g01900, Vradi08g01070, Vradi08g22660, Vradi07g05090, Vradi06g02550, Vradi01g06900, Vradi04g10750, Vradi07g23790, Vradi05g11740, Vradi01g12060, Vradi0073s00390, Vradi08g01660, Vradi08g22730, Vradi0349s00040, Vradi0180s00080, Vradi11g04390, Vradi08g01040, Vradi10g06790, Vradi10g12810, Vradi05g14850, Vradi0048s00570, Vradi07g27130,
Vradi0268s00090, Vradi06g13640, Vradi11g13030, Vradi0169s00050, Vradi10g10460, Vradi08g09970, Vradi05g10710, Vradi06g09110, Vradi08g14020, Vradi07g19990, Vradi0189s00040, Vradi07g06900, Vradi02g06750, Vradi0294s00090, Vradi0294s00080, Vradi02g05350, Vradi06g01980, Vradi07g24840, Vradi01g04640, Vradi11g06400, Vradi06g06520, Vradi02g02190, Vradi04g10650, Vradi0319s00050, Vradi11g02720,
Vradi05g14660, Vradi07g18950, Vradi07g25260, Vradi04g11460, Vradi05g12750, Vradi0146s00210, Vradi0023s00890, Vradi07g05130, Vradi0083s01260, Vradi0023s00070, Vradi08g05600, Vradi01g12610, Vradi0073s00370, Vradi07g01120, Vradi02g12670, Vradi01g12570, Vradi07g06030, Vradi07g29250, Vradi05g11000, Vradi08g09510, Vradi06g05200, Vradi07g25970, Vradi0253s00100, Vradi08g14530, Vradi01g07970,
Vradi0043s00350, Vradi09g00280, Vradi08g17730, Vradi11g12670, Vradi09g05890, Vradi08g14200, Vradi0383s00020, Vradi05g04970, Vradi10g03920, Vradi0023s00370, Vradi06g00310, Vradi06g04530, Vradi0180s00030, Vradi04g02080, Vradi0450s00100, Vradi08g09210, Vradi0283s00050, Vradi11g01180, Vradi08g02390, Vradi07g08600, Vradi08g03030, Vradi07g05470, Vradi08g08200, Vradi02g02520, Vradi07g02810,
Vradi02g01010, Vradi10g13470, Vradi0221s00130, Vradi02g06150, Vradi08g10640, Vradi0167s00240, Vradi02g00930, Vradi01g08790, Vradi06g04160, Vradi07g19830, Vradi08g06650, Vradi07g14140, Vradi03g03460, Vradi01g12140, Vradi10g06170, Vradi01g01990, Vradi06g10060, Vradi08g18570, Vradi02g05250, Vradi03g01020, Vradi07g15380, Vradi06g16850, Vradi07g05310, Vradi08g00270, Vradi0083s00010,
Vradi05g03370, Vradi03g05960, Vradi08g05720, Vradi0359s00020, Vradi0308s00050, Vradi07g15150, Vradi05g02710, Vradi04g04570, Vradi06g09560, Vradi07g03800, Vradi07g07610, Vradi11g07130, Vradi06g12240, Vradi08g12680, Vradi01g08910, Vradi0368s00100, Vradi08g13720, Vradi05g10610, Vradi01g13520, Vradi01g10290, Vradi05g11090, Vradi07g24710, Vradi05g10870, Vradi11g00980, Vradi09g04120,
Vradi11g10530, Vradi11g01420, Vradi11g12050, Vradi05g20340, Vradi08g15260, Vradi08g05280, Vradi05g11690, Vradi0043s00230, Vradi09g09220, Vradi0201s00070, Vradi07g14540, Vradi03g03990, Vradi05g10280, Vradi0153s00210, Vradi10g04370, Vradi0043s00330, Vradi02g07400, Vradi01g03150, Vradi09g09740, Vradi07g19260, Vradi04g04970, Vradi05g11880, Vradi06g08140, Vradi0372s00010, Vradi0169s00310,
Vradi08g14180, Vradi0100s00570, Vradi0133s00080, Vradi0386s00030, Vradi05g14250, Vradi01g08850, Vradi0261s00040, Vradi07g07790, Vradi08g14500, Vradi09g04080, Vradi06g11280, Vradi05g11640, Vradi10g09120, Vradi07g06960, Vradi05g12760, Vradi0161s00530, Vradi0871s00020, Vradi11g04870, Vradi01g00200, Vradi08g03170, Vradi02g10230, Vradi08g18480, Vradi03g03120, Vradi11g13420, Vradi07g25140,
Vradi05g18240, Vradi0171s00290, Vradi0043s00840, Vradi01g05380, Vradi05g02140, Vradi02g10580, Vradi01g08400, Vradi04g02740, Vradi02g01080, Vradi0300s00020, Vradi02g03710, Vradi04g10850, Vradi10g01790, Vradi08g12360, Vradi01g11160, Vradi06g13060, Vradi11g02240, Vradi10g04110, Vradi07g05810, Vradi10g06940, Vradi05g08220, Vradi11g01220, Vradi01g01520, Vradi03g00530, Vradi07g00320,
Vradi07g09300, Vradi02g04720, Vradi08g10930, Vradi02g13360, Vradi11g02170, Vradi0048s00230, Vradi06g14180, Vradi05g16280, Vradi0007s01060, Vradi05g09220, Vradi08g18080, Vradi10g10470, Vradi07g25610, Vradi06g09660, Vradi08g18980, Vradi04g00520, Vradi02g00670, Vradi10g09610, Vradi01g12500, Vradi04g00290, Vradi07g25270, Vradi05g01150, Vradi05g04560, Vradi03g09200, Vradi08g06760,
Vradi08g12900, Vradi0729s00010, Vradi05g13250, Vradi0043s00660, Vradi0161s00280, Vradi11g07830, Vradi0083s00400, Vradi08g20680, Vradi03g01340, Vradi02g13150, Vradi08g05150, Vradi06g04630, Vradi06g14130, Vradi02g10510, Vradi10g04620, Vradi0503s00010, Vradi0086s00270, Vradi0374s00130, Vradi0198s00220, Vradi0338s00070, Vradi04g03370, Vradi04g10130, Vradi04g07330, Vradi10g04720, Vradi09g03750,
Vradi04g06450, Vradi02g10540, Vradi06g15650, Vradi02g09810, Vradi07g08770, Vradi08g07360, Vradi0269s00020, Vradi01g04580, Vradi05g21300, Vradi02g01510, Vradi11g05730, Vradi03g05310, Vradi08g22350, Vradi02g09490, Vradi07g28540, Vradi0043s00760, Vradi07g12340, Vradi10g03790, Vradi07g20990, Vradi02g11520, Vradi08g07900, Vradi10g00610, Vradi07g06290, Vradi08g08820, Vradi0450s00080,
Vradi11g13280, Vradi08g10810, Vradi08g18200, Vradi07g28030, Vradi11g08090, Vradi03g05730, Vradi10g09420, Vradi07g16550, Vradi05g09500, Vradi03g04620, Vradi01g09960, Vradi06g13440, Vradi07g08350, Vradi10g11020, Vradi0048s00430, Vradi05g14400, Vradi0223s00150, Vradi01g05830, Vradi07g01110, Vradi11g08900, Vradi09g07690, Vradi04g01360, Vradi0086s00700, Vradi0091s00220, Vradi03g02820,
Vradi0007s00580, Vradi08g15180, Vradi0996s00010, Vradi11g03190, Vradi11g09840, Vradi0261s00050, Vradi08g00100, Vradi07g31080, Vradi07g09880, Vradi06g05770, Vradi02g13940, Vradi07g22650, Vradi05g10830, Vradi07g24560, Vradi11g01200, Vradi08g11910, Vradi06g07690, Vradi11g11000, Vradi07g08700, Vradi08g19570, Vradi02g11020, Vradi10g00250, Vradi07g05220, Vradi07g12600, Vradi05g06180,
Vradi0158s00380, Vradi07g08200, Vradi05g04690, Vradi08g17700, Vradi07g10820, Vradi0307s00070, Vradi07g00310, Vradi03g05860, Vradi05g11180, Vradi08g08070, Vradi05g17580, Vradi06g02440, Vradi10g05000, Vradi0083s00690, Vradi08g18180, Vradi05g12210, Vradi01g05750, Vradi05g11280, Vradi0253s00260, Vradi10g02030, Vradi05g01350, Vradi08g16230, Vradi04g08750, Vradi0133s00230, Vradi10g01590,
Vradi0309s00050, Vradi04g00600, Vradi09g05290, Vradi11g05340, Vradi06g11000, Vradi09g00860, Vradi01g14590, Vradi09g02850, Vradi06g14820, Vradi01g03540, Vradi05g04810, Vradi04g03400, Vradi06g13810, Vradi05g12840, Vradi11g08280, Vradi06g12930, Vradi01g02240, Vradi0100s00350, Vradi07g22600, Vradi0394s00040, Vradi05g06160, Vradi05g09740, Vradi07g17370, Vradi04g05450, Vradi08g10500,
Vradi11g11700, Vradi07g10060, Vradi06g16040, Vradi05g09450, Vradi09g08020, Vradi07g07470, Vradi08g17520, Vradi07g12550, Vradi0048s00310, Vradi07g07700, Vradi0271s00020, Vradi07g09010, Vradi06g15040, Vradi09g02430, Vradi04g08490, Vradi05g22190, Vradi06g07870, Vradi01g01030, Vradi03g08860, Vradi03g02340, Vradi06g06840, Vradi04g08580, Vradi04g10000, Vradi07g19010, Vradi09g07550,
Vradi02g13370, Vradi04g01420, Vradi06g00730, Vradi11g06250, Vradi0100s00540, Vradi0086s00180, Vradi01g01570, Vradi06g11810, Vradi06g08200, Vradi08g13320, Vradi11g04800, Vradi08g20720, Vradi08g07210, Vradi05g03970, Vradi0413s00010, Vradi0410s00030, Vradi03g02400, Vradi05g10780, Vradi0304s00090, Vradi06g04230, Vradi08g05920, Vradi03g02230, Vradi08g02340, Vradi11g09220, Vradi08g04240,
Vradi09g06950, Vradi11g06930, Vradi06g00110, Vradi06g10370, Vradi0160s00310, Vradi0007s00280, Vradi0221s00050, Vradi02g13240, Vradi07g25330, Vradi0223s00060, Vradi08g20480, Vradi0246s00210, Vradi05g20480, Vradi0285s00080, Vradi0307s00040, Vradi07g07650, Vradi08g20710, Vradi06g16790, Vradi06g15120, Vradi08g12250, Vradi09g01600, Vradi08g17130, Vradi08g18250, Vradi1859s00010, Vradi0246s00130,
Vradi02g05900, Vradi01g10990, Vradi0215s00100, Vradi05g07350, Vradi05g01380, Vradi05g22650, Vradi10g02950, Vradi05g07590, Vradi0007s01090, Vradi02g05380, Vradi08g05970, Vradi06g07680, Vradi02g00160, Vradi01g09510, Vradi08g17250, Vradi06g15370, Vradi0246s00020, Vradi07g30770, Vradi07g23490, Vradi10g10220, Vradi11g12620, Vradi08g07030, Vradi05g19430, Vradi05g19380, Vradi08g05580,
Vradi05g12600, Vradi05g16190, Vradi05g10650, Vradi10g09710, Vradi08g02950, Vradi07g08960, Vradi0239s00050, Vradi06g08010, Vradi03g01940, Vradi09g08420, Vradi0327s00050, Vradi02g02790, Vradi0381s00020, Vradi05g12300, Vradi01g13730, Vradi08g07870, Vradi09g01850, Vradi10g06880, Vradi08g11320, Vradi0154s00340, Vradi08g13730, Vradi03g01180, Vradi06g14790, Vradi07g20560, Vradi04g01650,
Vradi0007s00770, Vradi0198s00030, Vradi07g11680, Vradi09g07980, Vradi03g04640, Vradi07g30780, Vradi05g13800, Vradi09g07010, Vradi06g11510, Vradi0629s00010, Vradi05g03140, Vradi04g00760, Vradi0251s00050, Vradi08g03230, Vradi01g07700, Vradi04g06960, Vradi03g02190, Vradi07g06410, Vradi08g20690, Vradi09g06920, Vradi0134s00220, Vradi0319s00100, Vradi08g11920, Vradi10g07880, Vradi08g02700,
Vradi03g06320, Vradi11g11810, Vradi01g09160, Vradi05g19780, Vradi0246s00350, Vradi08g17090, Vradi01g09090, Vradi09g03150, Vradi01g03680, Vradi0158s00570, Vradi0319s00040, Vradi05g14620, Vradi07g07440, Vradi0007s01780, Vradi01g14580, Vradi08g07600, Vradi06g10400, Vradi05g20040, Vradi08g05450, Vradi08g06300, Vradi05g11250, Vradi07g05480, Vradi04g02470, Vradi07g19690, Vradi05g17030,
Vradi07g23540, Vradi01g14050, Vradi07g25460, Vradi10g06540, Vradi02g10970, Vradi08g10450, Vradi05g06380, Vradi02g10220, Vradi05g06300, Vradi09g08300, Vradi05g15470, Vradi09g00550, Vradi04g02030, Vradi07g10450, Vradi07g16740, Vradi08g18150, Vradi0246s00070, Vradi02g04620, Vradi11g04220, Vradi0048s00700, Vradi05g12450, Vradi01g09890, Vradi0246s00060, Vradi07g01030, Vradi0154s00240,
Vradi0227s00010, Vradi0246s00190, Vradi03g09630, Vradi06g16720, Vradi08g09670, Vradi07g27570, Vradi0315s00090, Vradi0184s00350, Vradi0133s00380, Vradi11g04670, Vradi07g12170, Vradi01g09310, Vradi05g13370, Vradi0043s00060, Vradi06g08710, Vradi11g13140, Vradi07g22730, Vradi0275s00010, Vradi0406s00020, Vradi08g02250, Vradi03g05870, Vradi07g31440, Vradi02g03730, Vradi11g02390, Vradi01g09000,
Vradi06g01200, Vradi0134s00540, Vradi02g04140, Vradi05g08650, Vradi01g11930, Vradi05g13700, Vradi09g07320, Vradi05g14470, Vradi07g22130, Vradi0428s00030, Vradi0246s00360, Vradi02g06310, Vradi06g10330, Vradi04g10660, Vradi02g09830, Vradi05g15560, Vradi0410s00040, Vradi05g10600, Vradi06g04090, Vradi03g08000, Vradi02g14310, Vradi07g09020, Vradi0122s00100, Vradi08g09490
